One subsystem of AGORA2 Eisenbergiella tayi NML110678, a genome-scale metabolic model of Eisenbergiella tayi NML110678, version 2.01: 3 reactions and 2 genes.

1. Dimethylallyltranstransferase, EC 2.5.1.1
   Dimethylallyl diphosphate + Isopentenyl diphosphate -> Geranyl diphosphate + Diphosphate  (cytosol)
   Genes: unknown genes and BEI60_RS01915
   Rhea 22411; KEGG R01658; MetaNetX MNXR97512

2. Geranyltranstransferase, EC 2.5.1.10
   Geranyl diphosphate + Isopentenyl diphosphate -> Farnesyl diphosphate + Diphosphate  (cytosol)
   Genes: unknown genes and BEI60_RS01915
   Rhea 19364; KEGG R02003; MetaNetX MNXR99634

3. Farnesyltranstransferase (Trans, Trans, Cis-Geranylgeranyl Diphosphate-Generating), EC 2.5.1.-
   Farnesyl diphosphate + Isopentenyl diphosphate -> Diphosphate + trans,trans,cis-Geranylgeranyl diphosphate  (cytosol)
   Genes: BEI60_RS11315
   MetaNetX MNXR99666

Genes: BEI60_RS01915, BEI60_RS11315

Subsystem: Cholesterol metabolism